# Cytoskeleton in muscle cells - Pyrus communis (pear)
KEGG pathway pcox04820
Organism: Pyrus communis (pear) (Eukaryotes > Plants > Eudicots > Rose family)
Derived from the reference map by orthology, which does not show that the pathway is active here.
Only part of this genome's gene assignments is listed here.
Class: Cellular Processes > Cell motility

Genes:
  137739514: tropomyosin 2 [K10374]
